O-Antigen repeat unit biosynthesis - Rubellicoccus peritrichatus
KEGG pathway puo00542
Organism: Rubellicoccus peritrichatus (Prokaryotes > Bacteria > Verrucomicrobiota > Rubellicoccus)
Derived from the reference map by orthology, which does not show that the pathway is active here.
Class: Metabolism > Glycan biosynthesis and metabolism

O-antigen is a repetitive glycan polymer synthesized as the most variable part in the lipopolysaccharide (LPS) biosynthesis (map00541). Structural diversity of O-antigen repeat units results from genetic diversity as summarized here for completely sequenced Escherichia coli genomes, many of which are for pathogenic strains.

## Genes
  RZN69_04540: MraY family glycosyltransferase [K02851; EC 2.7.8.33, 2.7.8.35]
